Alternate Carbon Metabolism in Lactobacillus koreensis 26 25
Subsystem of EMBL GEMs Lactobacillus koreensis 26 25, a genome-scale metabolic model of Lactobacillus koreensis 26 25. It holds 69 reactions and 57 genes.
The model file names no subsystems; reactions are grouped by the subsystem or pathway that their identifiers have in BiGG, VMH, KEGG or MetaCyc, so a group may be only a fragment of its pathway.

1. S-Propane-1,2-diol facilitated transport
   (S)-Propane-1,2-diol [extracellular space] <=> (S)-Propane-1,2-diol [cytosol]

2. Propanediol dehydratase, EC 4.2.1.28
   (S)-Propane-1,2-diol => H2O + Propanal  (cytosol)
   Genes: WP_048735681.1 and WP_048735682.1 and WP_048735683.1

3. Arbutin 6-phosphate glucohydrolase, EC 3.2.1.86
   Arbutin 6-phosphate + H2O => D-Glucose 6-phosphate + Hydroquinone  (cytosol)
   Genes: WP_048732654.1

4. Phosphoglucomutase, EC 5.4.2.5
   D-Glucose 1-phosphate <=> D-Glucose 6-phosphate  (cytosol)
   Genes: WP_048732313.1

5. Alpha,alpha-trehalose-phosphate synthase (UDP-forming), EC 2.4.1.15
   D-Glucose 6-phosphate + UDPglucose => H+ + Alpha,alpha'-Trehalose 6-phosphate + UDP  (cytosol)

6. Trehalose-6-phosphate hydrolase, EC 3.2.1.93
   H2O + Alpha,alpha'-Trehalose 6-phosphate => D-Glucose 6-phosphate + D-Glucose  (cytosol)
   Genes: WP_048734254.1

7. Xylose isomerase, EC 5.3.1.5
   D-Glucose <=> D-Fructose  (cytosol)
   Genes: WP_048734180.1

8. Hexokinase (D-fructose:ATP), EC 2.7.1.4
   ATP + D-Fructose => ADP + D-Fructose 6-phosphate + H+  (cytosol)
   Genes: WP_048733172.1 or WP_048733389.1

9. D-fructose 6-phosphate phosphatase
   D-Fructose 6-phosphate + H2O => D-Fructose + Phosphate  (cytosol)
   Genes: WP_048734694.1

10. Mannose-6-phosphate isomerase, EC 5.3.1.8
   D-Mannose 6-phosphate <=> D-Fructose 6-phosphate  (cytosol)
   Genes: WP_048734703.1

11. N-acetylmuramate 6-phosphate hydrolase, EC 4.2.1.126
   N-acetylmuramate 6-phosphate + H2O => N-Acetyl-D-glucosamine 6-phosphate + D-Lactate  (cytosol)
   Genes: WP_048735834.1

12. N-acetylglucosamine-6-phosphate deacetylase, EC 3.5.1.25
   N-Acetyl-D-glucosamine 6-phosphate + H2O => Acetate + D-Glucosamine 6-phosphate  (cytosol)
   Genes: WP_048732511.1

13. Glucosamine-6-phosphate deaminase, EC 3.5.99.6
   D-Glucosamine 6-phosphate + H2O => D-Fructose 6-phosphate + Ammonium  (cytosol)
   Genes: WP_082153171.1

14. N-acetylmannosamine 6-phosphate epimerase, EC 5.1.3.9
   N-Acetyl-D-mannosamine 6-phosphate <=> N-Acetyl-D-glucosamine 6-phosphate  (cytosol)

15. Adenosine hydrolase, EC 3.2.2.8
   Adenosine + H2O => Adenine + D-Ribose  (cytosol)
   Genes: WP_048733000.1

16. Ribokinase, EC 2.7.1.15
   ATP + D-Ribose => ADP + H+ + Alpha-D-Ribose 5-phosphate  (cytosol)
   Genes: WP_048735838.1

17. Phosphopentomutase, EC 5.4.2, 5.4.2.2, 5.4.2.7
   Alpha-D-Ribose 1-phosphate <=> Alpha-D-Ribose 5-phosphate  (cytosol)
   Genes: WP_048735697.1

18. Ribose 5-phosphate phosphatase
   H2O + Alpha-D-Ribose 5-phosphate => Phosphate + D-Ribose  (cytosol)
   Genes: WP_048734694.1

19. N-acetyl-D-mannosamine kinase, EC 2.7.1.60
   N-Acetyl-D-mannosamine + ATP => N-Acetyl-D-mannosamine 6-phosphate + ADP + H+  (cytosol)
   Genes: WP_048732381.1 or WP_048733389.1

20. L-fucose isomerase, EC 5.3.1.3
   D Arabinose <=> D-Ribulose  (cytosol)
   Genes: WP_048732098.1

21. L-arabinose isomerase, EC 5.3.1.4
   L-Arabinose <=> L-Ribulose  (cytosol)
   Genes: WP_048735336.1

22. L-ribulokinase (L-ribulose), EC 2.7.1.16
   ATP + L-Ribulose => ADP + H+ + L-Ribulose 5-phosphate  (cytosol)
   Genes: WP_048733385.1 or WP_048735330.1

23. L-ribulose-phosphate 4-epimerase, EC 5.1.3.4
   L-Ribulose 5-phosphate <=> D-Xylulose 5-phosphate  (cytosol)
   Genes: WP_048733275.1 or WP_048735333.1

24. 6-phospho-beta-glucosidase
   H2O + 6pgg c => D-Glucose 6-phosphate + D-Glucose  (cytosol)
   Genes: WP_048732654.1

25. Cytidine hydrolase, EC 3.2.2.8
   Cytidine + H2O => Cytosine + D-Ribose  (cytosol)
   Genes: WP_048733000.1 or WP_048733152.1 or WP_048735114.1

26. 2-dehydro-3-deoxygluconokinase, EC 2.7.1.45
   2-Dehydro-3-deoxy-D-gluconate + ATP => 2-Dehydro-3-deoxy-D-gluconate 6-phosphate + ADP + H+  (cytosol)
   Genes: WP_048734600.1

27. Deoxyribokinase, EC 2.7.1.15
   ATP + Deoxyribose => 2-Deoxy-D-ribose 5-phosphate + ADP + H+  (cytosol)
   Genes: WP_048735838.1

28. Deoxyribose-phosphate aldolase, EC 4.1.2.4
   2-Deoxy-D-ribose 5-phosphate => Acetaldehyde + Glyceraldehyde 3-phosphate  (cytosol)
   Genes: WP_048735696.1

29. Phosphopentomutase 2 (deoxyribose), EC 5.4.2.7
   2-Deoxy-D-ribose 1-phosphate <=> 2-Deoxy-D-ribose 5-phosphate  (cytosol)
   Genes: WP_048735697.1

30. Galactarate dehydratase, EC 4.2.1.42
   D-Galactarate => 5-Dehydro-4-deoxy-D-glucarate + H2O  (cytosol)
   Genes: WP_048734706.1

31. 5-dehydro-4-deoxyglucarate aldolase, EC 4.1.2.20
   5-Dehydro-4-deoxy-D-glucarate => 2-Hydroxy-3-oxopropanoate + Pyruvate  (cytosol)

32. Hydroxypyruvate isomerase, EC 5.3.1.22
   Hydroxypyruvate <=> 2-Hydroxy-3-oxopropanoate  (cytosol)

33. Tartronate semialdehyde reductase, EC 1.1.1.60
   2-Hydroxy-3-oxopropanoate + H+ + NADH <=> (R)-Glycerate + NAD+  (cytosol)
   Genes: WP_048733143.1

34. A-galactosidase (melibiose), EC 3.2.1.22
   H2O + Melibiose => D-Galactose + D-Glucose  (cytosol)
   Genes: WP_048732796.1 or WP_048733899.1

35. Galactokinase, EC 2.7.1.6
   ATP + D-Galactose <=> ADP + Alpha-D-Galactose 1-phosphate + H+  (cytosol)
   Genes: WP_048734976.1

36. UDPglucose--hexose-1-phosphate uridylyltransferase, EC 2.7.7.12
   Alpha-D-Galactose 1-phosphate + UDPglucose <=> D-Glucose 1-phosphate + UDPgalactose  (cytosol)

37. UDPglucose 4-epimerase, EC 5.1.3.2
   UDPglucose <=> UDPgalactose  (cytosol)
   Genes: WP_048734977.1

38. Glucarate dehydratase, EC 4.2.1.40
   D-Glucarate => 5-Dehydro-4-deoxy-D-glucarate + H2O  (cytosol)
   Genes: WP_048733140.1 or WP_048733150.1

39. Gluconokinase, EC 2.7.1.12
   ATP + D-Gluconate => 6-Phospho-D-gluconate + ADP + H+  (cytosol)
   Genes: WP_048735703.1

40. 3-hydroxyadipyl-CoA dehydrogenase (NAD+), EC 1.1.1.35
   (3S)-3-Hydroxyadipyl-CoA + NAD+ <=> H+ + NADH + 3-Oxoadipyl-CoA  (cytosol)
   Genes: WP_048734151.1

41. Hydroxypyruvate reductase (NADH), EC 1.1.1.81
   H+ + Hydroxypyruvate + NADH => (R)-Glycerate + NAD+  (cytosol)
   Genes: WP_048735752.1

42. B-galactosidase, EC 3.2.1.23
   H2O + Lactose => D-Galactose + D-Glucose  (cytosol)
   Genes: WP_048732759.1 or WP_048733125.1 or WP_048733511.1

43. B-galactosidase, EC 3.2.1.23
   H2O + Lactose => D-Galactose + D-Glucose  (periplasm)

44. Lactaldehyde dehydrogenase, EC 1.2.1.22
   H2O + L-Lactaldehyde + NAD+ => 2 H+ + L-Lactate + NADH  (cytosol)
   Genes: WP_048733435.1

45. Maltodextrin glucosidase (maltoheptaose), EC 3.2.1.20
   H2O + Maltoheptaose => D-Glucose + Maltohexaose  (cytosol)
   Genes: WP_048733899.1 or WP_048734254.1

46. Maltodextrin glucosidase (maltohexaose), EC 3.2.1.20
   H2O + Maltohexaose => D-Glucose + Maltopentaose  (cytosol)
   Genes: WP_048733899.1 or WP_048734254.1

47. Maltodextrin glucosidase (maltopentaose), EC 3.2.1.74
   H2O + Maltopentaose => D-Glucose + Maltotetraose  (cytosol)
   Genes: WP_048733899.1 or WP_048734254.1

48. Maltodextrin glucosidase (maltotetraose)
   H2O + Maltotetraose => D-Glucose + Maltotriose  (cytosol)
   Genes: WP_048733899.1 or WP_048734254.1

49. Maltodextrin glucosidase (maltotriose), EC 3.2.1.20
   H2O + Maltotriose => D-Glucose + Maltose  (cytosol)
   Genes: WP_048733899.1 or WP_048734254.1

50. Phosphoglycolate phosphatase, EC 3.1.3.18
   2-Phosphoglycolate + H2O => Glycolate + Phosphate  (cytosol)
   Genes: WP_048735908.1 or WP_048735953.1 or WP_048736251.1

51. Glycolate oxidase
   Glycolate + Ubiquinone-8 => Glyoxylate + Ubiquinol-8  (cytosol)
   Genes: WP_048734544.1

52. Glycolate oxidase
   Glycolate + Menaquinone 8 => Glyoxylate + Menaquinol 8  (cytosol)
   Genes: WP_048734544.1

53. Glycolate oxidase
   2-Demethylmenaquinone 8 + Glycolate => 2-Demethylmenaquinol 8 + Glyoxylate  (cytosol)
   Genes: WP_048734544.1

54. Phosphomannomutase, EC 5.4.2.8
   D-Mannose 1-phosphate <=> D-Mannose 6-phosphate  (cytosol)
   Genes: WP_048734969.1

55. Mannose 6-phosphate phosphatase
   H2O + D-Mannose 6-phosphate => D-Mannose + Phosphate  (cytosol)
   Genes: WP_048734694.1

56. Hexokinase (D-mannose:ATP), EC 2.7.1.7
   ATP + D-Mannose => ADP + H+ + D-Mannose 6-phosphate  (cytosol)
   Genes: WP_048733389.1

57. Sucrose hydrolyzing enzyme, EC 3.2.1.48
   H2O + Sucrose => D-Fructose + D-Glucose  (cytosol)
   Genes: WP_048734254.1

58. Uridine hydrolase, EC 3.2.2.3
   H2O + Uridine => D-Ribose + Uracil  (cytosol)
   Genes: WP_048733000.1 or WP_048733152.1 or WP_048735114.1

59. Xylose isomerase, EC 5.3.1.5
   D-Xylose <=> D-Xylulose  (cytosol)
   Genes: WP_048734180.1

60. Xylulokinase, EC 2.7.1.17
   ATP + D-Xylulose => ADP + H+ + D-Xylulose 5-phosphate  (cytosol)
   Genes: WP_048734182.1

61. L-xylulokinase, EC 2.7.1.53
   ATP + L-Xylulose => ADP + H+ + L-Xylulose 5-phosphate  (cytosol)
   Genes: WP_048733279.1

62. L-xylulose 5-phosphate 3-epimerase, EC 5.1.3.22
   L-Xylulose 5-phosphate => L-Ribulose 5-phosphate  (cytosol)
   Genes: WP_048733277.1

63. Acetate-CoA ligase (ADP-forming), EC 6.2.1.13
   ATP + CoA + Propionate (n-C3:0) => ADP + Phosphate + Propanoyl-CoA  (cytosol)

64. Phosphate acetyltransferase, EC 2.3.1.8
   Phosphate + Propanoyl-CoA => CoA + Propanoyl phosphate  (cytosol)
   Genes: WP_048732328.1

65. Propionate kinase, EC 2.7.2.15
   ADP + Propanoyl phosphate <=> ATP + Propionate (n-C3:0)  (cytosol)
   Genes: WP_048732036.1

66. Glycerol-3-phosphate dehydrogenase (NADP), EC 1.1.1.94
   Glycerol 3-phosphate + NADP+ <=> Dihydroxyacetone phosphate + H+ + NADPH  (cytosol)
   Genes: WP_048732376.1

67. Glycerol-3-phosphatase, EC 3.1.3.21
   Glycerol 3-phosphate + H2O => Glycerol + Phosphate  (cytosol)
   Genes: WP_048734694.1

68. Glycerol dehydrogenase, EC 1.1.1.6
   Glycerol + NAD+ => Dihydroxyacetone + H+ + NADH  (cytosol)
   Genes: WP_048733691.1

69. Glycerol kinase, EC 2.7.1.30
   ATP + Glycerol => ADP + Glycerol 3-phosphate + H+  (cytosol)
   Genes: WP_048734265.1 or WP_048736129.1

Genes: WP_048732654.1, WP_048735834.1, WP_048733000.1, WP_048732511.1, WP_048732381.1, WP_048733389.1, WP_048732098.1, WP_048735336.1, WP_048733152.1, WP_048735114.1, WP_048734600.1, WP_048735838.1, WP_048735696.1, WP_048734694.1, WP_048732376.1, WP_082153171.1, WP_048734706.1, WP_048734976.1, WP_048732796.1, WP_048733899.1, WP_048733140.1, WP_048733150.1, WP_048733691.1, WP_048734544.1, WP_048734265.1, WP_048736129.1, WP_048735703.1, WP_048734151.1, WP_048733172.1, WP_048735752.1, WP_048732759.1, WP_048733125.1, WP_048733511.1, WP_048733435.1, WP_048734703.1, WP_048734254.1, WP_048735908.1, WP_048735953.1, WP_048736251.1, WP_048732313.1, WP_048734969.1, WP_048732036.1, WP_048735681.1, WP_048735682.1, WP_048735683.1, WP_048735697.1, WP_048732328.1, WP_048733385.1, WP_048735330.1, WP_048733275.1, WP_048735333.1, WP_048733143.1, WP_048734977.1, WP_048733277.1, WP_048734180.1, WP_048734182.1, WP_048733279.1